Bacterial secretion system - Clostridium felsineum DSM 794
KEGG pathway cfb03070
Organism: Clostridium felsineum DSM 794 (Prokaryotes > Bacteria > Clostridia > Clostridium)
Genes are placed on KEGG's reference pathway by orthology. The organism may not use every step.
Class: Environmental Information Processing > Membrane transport

[Genes]
* secA (CLFE_010690): preprotein translocase subunit SecA [K03070; EC 7.4.2.8]
* secDF (CLFE_028110): preprotein translocase subunit SecD [K03072]
* secE (CLFE_007730): preprotein translocase subunit SecE [K03073]
* secF (CLFE_028100): preprotein translocase subunit SecF [K03074]
* secG (CLFE_036540): preprotein translocase subunit SecG [K03075]
* secY (CLFE_008070): preprotein translocase subunit SecY [K03076]
* ffh (CLFE_022250): signal recognition particle subunit SRP54 [K03106; EC 3.6.5.4]
* ftsY (CLFE_022230): fused signal recognition particle receptor [K03110]
* yidC (CLFE_001070): YidC/Oxa1 family membrane protein insertase [K03217]
